DTMP biosynthesis via salvage pathway in Tranquillimonas rosea

Class: Pyrimidine metabolism. Proteins placed by automatic annotation (unreviewed entries).

Sub-pathway: dTMP from thymine
Step 1 of 2: thymidine phosphorylase (EC 2.4.2.4); pyrimidine-nucleoside phosphorylase (EC 2.4.2.2). Genes: deoA (SAMN04490244_10610, A0A1H9UVB5)
  thymidine + phosphate = 2-deoxy-alpha-D-ribose 1-phosphate + thymine [RHEA:16037]
